Fatty acid beta-oxidation in Flavobacterium swingsii

Class: Lipid metabolism. Proteins placed by automatic annotation (unreviewed entries).

Member: 3-hydroxyacyl-CoA dehydrogenase (EC 1.1.1.35). Genes: SAMN05660845_0037 (A0A1I0UYR3)
  a (3S)-3-hydroxyacyl-CoA + NAD(+) = a 3-oxoacyl-CoA + NADH + H(+) [RHEA:22432]
